Pathway: Riboflavin metabolism - Sander lucioperca (pikeperch)
KEGG pathway sluc00740
Organism: Sander lucioperca (pikeperch) (Eukaryotes > Animals > Fishes > other Teleostei)
The steps and any description are KEGG's general ones. This genome's genes are matched to them by orthology.
Class: Metabolism > Metabolism of cofactors and vitamins

Reactions
  Riboflavin => FMN. ATP + Riboflavin <=> ADP + FMN (R00549, EC 2.7.1.26). Catalysed by riboflavin kinase: rfk (116056795).
  FMN => FAD. ATP + FMN <=> Diphosphate + FAD (R00161, EC 2.7.7.2). Catalysed by FAD synthetase: flad1 (116049549).
  FMN => Riboflavin. FMN + H2O <=> Riboflavin + Orthophosphate (R00548, EC 3.1.3.2). Catalysed by tartrate-resistant acid phosphatase type 5: acp5a (116039537); low molecular weight phosphotyrosine protein phosphatase: acp1 (116066161); lysosomal acid phosphatase: acp2 (116044589).
  Riboflavin => Reduced riboflavin. Reduced riboflavin + NADP+ <=> Riboflavin + NADPH + H+ (R05707, EC 1.5.1.30). Catalysed by biliverdin reductase / flavin reductase: blvrb (116053283).
  FAD => FMN. FAD + H2O <=> AMP + FMN (R00160, EC 3.6.1.9). Catalysed by ectonucleotide pyrophosphatase/phosphodiesterase family member 1/3: 116055710, enpp1 (116066424).
  FAD => FADH2. FAD + NADPH + H+ <=> FADH2 + NADP+ (R09520, EC 1.5.1.30). Catalysed by biliverdin reductase / flavin reductase: blvrb.
